Pyrimidine biosynthesis in Melaminivora suipulveris SC2-9

Genome GCF_003008575.1 (Betaproteobacteria); 10 of 10 orthologous groups present.

- PyrB, Asparta (COG0540; Hte carbamoyltransferase, catalytic subunit): C6568_RS12275 (WP_106684366.1, 322 aa)
- PyrC, Dihydroorotase (COG0418; EC 3.5.2.3): C6568_RS11555 (WP_106684244.1, 349 aa)
- AllB, Dihydroorotase (COG0044; EC 3.5.2.3): C6568_RS12280 (WP_106684367.1, 432 aa)
- PyrD, Dihydroorotate dehydrogenase (COG0167; EC 1.3.5.2): C6568_RS17460 (WP_106685206.1, 349 aa)
- PyrE, Orotate phosphoribosyltransferase (COG0461; EC 2.4.2.10): C6568_RS07820 (WP_234026773.1, 245 aa)
- PyrF, Orotidine-5'-phosphate decarboxylase (COG0284; EC 4.1.1.23): C6568_RS09625 (WP_106683929.1, 274 aa)
- Adk, Adenylate kinase (COG0563; EC 2.7.4.3): C6568_RS01675 (WP_106682588.1, 218 aa)
- PyrH, Uridylate kinase (COG0528; EC 2.7.4.22): C6568_RS17610 (WP_106685234.1, 241 aa)
- Ndk, Nucleoside diphosphate kinase (COG0105; EC 2.7.4.6): C6568_RS02640 (WP_106682750.1, 141 aa)
- PyrG, CTP synthase (UTP-ammonia lyase) (COG0504; EC 6.3.4.2): C6568_RS13530 (WP_106684590.1, 553 aa)
